A KEGG organism pathway
Organism: Limosilactobacillus gastricus (Prokaryotes > Bacteria > Bacilli > Limosilactobacillus)
The steps and any description are KEGG's general ones. This genome's genes are matched to them by orthology.

Reaction sequence 1 (genes listed for only part of it)
(1) L-Aspartate => 4-Phospho-L-aspartate. ATP + L-Aspartate <=> ADP + 4-Phospho-L-aspartate (R00480, EC 2.7.2.4). Catalysed by aspartate kinase: LG045_04810.
(2) 4-Phospho-L-aspartate => L-Aspartate 4-semialdehyde. L-Aspartate 4-semialdehyde + Orthophosphate + NADP+ <=> 4-Phospho-L-aspartate + NADPH + H+ (R02291, EC 1.2.1.11). Catalysed by aspartate-semialdehyde dehydrogenase: asd (LG045_05485).
(3) L-Aspartate 4-semialdehyde => (2S,4S)-4-Hydroxy-2,3,4,5-tetrahydrodipicolinate. L-Aspartate 4-semialdehyde + Pyruvate <=> (2S,4S)-4-Hydroxy-2,3,4,5-tetrahydrodipicolinate + H2O (R10147, EC 4.3.3.7). Catalysed by 4-hydroxy-tetrahydrodipicolinate synthase: dapA (LG045_04790).
(4) (2S,4S)-4-Hydroxy-2,3,4,5-tetrahydrodipicolinate => 2,3,4,5-Tetrahydrodipicolinate. Reaction R04198 or R04199. No gene is listed for this step.
(5) 2,3,4,5-Tetrahydrodipicolinate => N-Acetyl-L-2-amino-6-oxopimelate. 2,3,4,5-Tetrahydrodipicolinate + Acetyl-CoA + H2O <=> N-Acetyl-L-2-amino-6-oxopimelate + CoA (R04364, EC 2.3.1.89). Catalysed by tetrahydrodipicolinate N-acetyltransferase: dapD (LG045_04800).
(6) N-Acetyl-L-2-amino-6-oxopimelate => N6-Acetyl-LL-2,6-diaminoheptanedioate. N6-Acetyl-LL-2,6-diaminoheptanedioate + 2-Oxoglutarate <=> N-Acetyl-L-2-amino-6-oxopimelate + L-Glutamate (R04467, EC 2.6.1.-). Catalysed by aminotransferase: LG045_00115, LG045_04140, LG045_04780.
(7) N6-Acetyl-LL-2,6-diaminoheptanedioate <=> LL-2,6-Diaminoheptanedioate. N6-Acetyl-LL-2,6-diaminoheptanedioate + H2O <=> Acetate + LL-2,6-Diaminoheptanedioate (R02733, EC 3.5.1.47). Catalysed by N-acetyldiaminopimelate deacetylase: LG045_04795.
(8) LL-2,6-Diaminoheptanedioate <=> meso-2,6-Diaminoheptanedioate. Reaction R02735. No gene is listed for this step.
(9) meso-2,6-Diaminoheptanedioate => L-Lysine. Reaction R00451. No gene is listed for this step.

Reaction sequence 2 (genes listed for only part of it)
(1) L-Aspartate => 4-Phospho-L-aspartate. Reaction R00480 (LG045_04810), as in step 1 of reaction sequence 1.
(2) 4-Phospho-L-aspartate => L-Aspartate 4-semialdehyde. Reaction R02291 (asd), as in step 2 of reaction sequence 1.
(3) L-Aspartate 4-semialdehyde => (2S,4S)-4-Hydroxy-2,3,4,5-tetrahydrodipicolinate. Reaction R10147 (dapA), as in step 3 of reaction sequence 1.
(4) (2S,4S)-4-Hydroxy-2,3,4,5-tetrahydrodipicolinate => 2,3,4,5-Tetrahydrodipicolinate. Reaction R04198 or R04199. No gene is listed for this step.
(5) 2,3,4,5-Tetrahydrodipicolinate => N-Succinyl-2-L-amino-6-oxoheptanedioate. Reaction R04365. No gene is listed for this step.
(6) N-Succinyl-2-L-amino-6-oxoheptanedioate <=> N-Succinyl-LL-2,6-diaminoheptanedioate. N-Succinyl-LL-2,6-diaminoheptanedioate + 2-Oxoglutarate <=> N-Succinyl-2-L-amino-6-oxoheptanedioate + L-Glutamate (R04475, EC 2.6.1.17). Catalysed by acetylornithine/N-succinyldiaminopimelate aminotransferase: LG045_08190.
(7) N-Succinyl-LL-2,6-diaminoheptanedioate => LL-2,6-Diaminoheptanedioate. N-Succinyl-LL-2,6-diaminoheptanedioate + H2O <=> Succinate + LL-2,6-Diaminoheptanedioate (R02734, EC 3.5.1.18). Catalysed by succinyl-diaminopimelate desuccinylase: LG045_00285, LG045_00955, LG045_04070.
(8) LL-2,6-Diaminoheptanedioate <=> meso-2,6-Diaminoheptanedioate. Reaction R02735. No gene is listed for this step.
(9) meso-2,6-Diaminoheptanedioate => L-Lysine. Reaction R00451. No gene is listed for this step.

Further reactions
* 2-Oxoadipate <=> L-2-Aminoadipate. L-2-Aminoadipate + 2-Oxoglutarate <=> 2-Oxoadipate + L-Glutamate (R01939, EC 2.6.1.39). Catalysed by 2-aminoadipate transaminase: LG045_05260.
* L-Homoserine <=> L-Aspartate 4-semialdehyde. L-Homoserine + NAD+ <=> L-Aspartate 4-semialdehyde + NADH + H+ (R01773, EC 1.1.1.3). Catalysed by homoserine dehydrogenase: LG045_03370.
* L-Homoserine <=> L-Aspartate 4-semialdehyde. L-Homoserine + NADP+ <=> L-Aspartate 4-semialdehyde + NADPH + H+ (R01775, EC 1.1.1.3). Catalysed by homoserine dehydrogenase: LG045_03370.

Name of this pathway: Lysine biosynthesis - Limosilactobacillus gastricus
KEGG pathway lgas00300
Class: Metabolism > Amino acid metabolism
